Organism: Dethiosulfatarculus sandiegensis. Proteins placed by automatic annotation (unreviewed entries).

Sub-pathway: 1-deoxy-D-xylulose 5-phosphate from D-glyceraldehyde 3-phosphate and pyruvate
Step 1 of 1: 1-deoxy-D-xylulose-5-phosphate synthase (EC 2.2.1.7). Genes: dxs (X474_14410, A0A0D2GEH3)
  D-glyceraldehyde 3-phosphate + pyruvate + H(+) = 1-deoxy-D-xylulose 5-phosphate + CO2 [RHEA:12605]

Pathway: 1-deoxy-D-xylulose 5-phosphate biosynthesis (metabolic intermediate biosynthesis) in Dethiosulfatarculus sandiegensis.
